L-threonine biosynthesis in Anaplasma ovis str. Haibei

Class: Amino-acid biosynthesis. Proteins placed by automatic annotation (unreviewed entries).

Sub-pathway: L-threonine from L-aspartate
Step 1 of 5: aspartate kinase (EC 2.7.2.4). Genes: lysC (AOV_03695, A0A2Z2LEP9)
  L-aspartate + ATP = 4-phospho-L-aspartate + ADP [RHEA:23776]
Step 2 of 5: aspartate-semialdehyde dehydrogenase (EC 1.2.1.11). Genes: asd (AOV_04770, A0A2Z2LGU9)
  L-aspartate 4-semialdehyde + phosphate + NADP(+) = 4-phospho-L-aspartate + NADPH + H(+) [RHEA:24284]
